Organism: Selaginella moellendorffii
Source: MapMan bin assignment (PLAZA 5.0)

Genes assigned to this bin (1):
- SMO201G0208

MapMan bin: Cell wall organisation > lignin > monolignol glycosylation and deglycosylation > coniferin beta-glucosidase
Identifier: 21.6.3.2
Parent bin: Cell wall organisation > lignin > monolignol glycosylation and deglycosylation
